Nuclear Receptor transcription pathway

Organism: Caenorhabditis elegans
Source: Reactome R-CEL-383280; GO: transcription initiation at RNA polymerase II promoter (GO:0006367)

Inferred computationally, by protein orthology, from the curated human pathway; names of forms and residue numbers follow that pathway's proteins.

Parent pathway: Generic Transcription Pathway

Steps:

Step 1. Formation of NR-NCOR Corepressor Complex
NR + gei-8 → NR-NCOR CoRepressor Complex
Compartment: nucleoplasm
Where:
  NR = any of nhr-2, Homologues of NR1D2, unc-55(1-460), Homologues of VDR, nhr-41, nhr-91(1-423), nhr-6, Homologues of HNF4A, Homologues of HNF4G, nhr-23, Homologues of PPARA, Homologues of PPARD, Homologues of PPARG, Homologues of RARA, Homologues of RARB, Homologues of RARG, Homologues of THRA, Homologues of THRB, Homologues of NR5A1, Homologues of NR1I3-1, fax-1, nhr-25(1-541), nhr-8, nhr-67
  Homologues of NR1D2 = any of sex-1, nhr-2, nhr-7, nhr-85(1-579)
  Homologues of VDR = any of daf-12(1-427), nhr-48(1-427), nhr-8
  Homologues of HNF4A = any of nhr-204(1-474), nhr-149(1-474), nhr-93(1-474), nhr-129(1-474), nhr-137(1-474), nhr-116(1-474), nhr-114(1-474), nhr-120(1-474), nhr-141(1-474), nhr-148(1-474), nhr-147(1-474), nhr-153(1-474), nhr-136(1-474), nhr-154(1-474), nhr-14(1-474), nhr-118(1-474), nhr-100(1-474), nhr-60(1-474), nhr-64(1-474), nhr-49(1-474), nhr-221(1-474), nhr-10(1-474), nhr-69(1-474), nhr-168(1-474), nhr-47(1-474), nhr-17(1-474), nhr-35(1-474), nhr-152(1-474), nhr-173(1-474), nhr-36(1-474), nhr-206(1-474), nhr-207(1-474), nhr-208(1-474), nhr-209(1-474), nhr-40(1-474), nhr-76(1-474), nhr-101(1-474), nhr-68(1-474)
  Homologues of HNF4G = any of nhr-204(1-408), nhr-149(1-408), nhr-93(1-408), nhr-129(1-408), nhr-137(1-408), nhr-116(1-408), nhr-114(1-408), nhr-120(1-408), nhr-141(1-408), nhr-148(1-408), nhr-147(1-408), nhr-153(1-408), nhr-136(1-408), nhr-154(1-408), nhr-14(1-408), nhr-118(1-408), nhr-100(1-408), nhr-60(1-408), nhr-64(1-408), nhr-49(1-408), nhr-221(1-408), nhr-10(1-408), nhr-69(1-408), nhr-168(1-408), nhr-47(1-408), nhr-17(1-408), nhr-35(1-408), nhr-152(1-408), nhr-173(1-408), nhr-36(1-408), nhr-206(1-408), nhr-207(1-408), nhr-208(1-408), nhr-209(1-408), nhr-40(1-408), nhr-76(1-408), nhr-101(1-408), nhr-68(1-408)
  Homologues of PPARA = any of sex-1, nhr-2, nhr-7, nhr-85(1-468)
  Homologues of PPARD = any of sex-1, nhr-2, nhr-7, nhr-85(1-441)
  Homologues of PPARG = any of sex-1, nhr-2, nhr-7, nhr-85(1-505)
  Homologues of RARA = any of sex-1, nhr-2, nhr-7, nhr-85(1-462)
  Homologues of RARB = any of sex-1, nhr-2, nhr-7, nhr-85(1-455)
  Homologues of RARG = any of sex-1, nhr-2, nhr-7, nhr-85(1-454)
  Homologues of THRA = any of sex-1, nhr-2, nhr-7, nhr-85(1-490)
  Homologues of THRB = any of sex-1, nhr-2, nhr-7, nhr-85(1-461)
  Homologues of NR5A1 = any of nhr-258, nhr-25(1-461), nhr-38, nhr-3
  Homologues of NR1I3-1 = any of daf-12(1-352), nhr-48(1-352), nhr-8
  NR-NCOR CoRepressor Complex = complex of NR, gei-8
Evidence (PubMed): 11865025, 10235266, 16751179, 15896744, 15175151

Members (57): daf-12, fax-1, gei-8, nhr-10, nhr-100, nhr-101, nhr-114, nhr-116, nhr-118, nhr-120, nhr-129, nhr-136, nhr-137, nhr-14, nhr-141, nhr-147, nhr-148, nhr-149, nhr-152, nhr-153, nhr-154, nhr-168, nhr-17, nhr-173, nhr-2, nhr-204, nhr-206, nhr-207, nhr-208, nhr-209, nhr-221, nhr-23, nhr-25, nhr-258, nhr-3, nhr-35, nhr-36, nhr-38, nhr-40, nhr-41, nhr-47, nhr-48, nhr-49, nhr-6, nhr-60, nhr-64, nhr-67, nhr-68, nhr-69, nhr-7, nhr-76, nhr-8, nhr-85, nhr-91, nhr-93, sex-1, unc-55